Organism: Limimaricola soesokkakensis. Proteins placed by automatic annotation (unreviewed entries).

Sub-pathway: D-ribose 5-phosphate from beta-D-ribopyranose
Step 2 of 2: ribokinase (EC 2.7.1.15). Genes: rbsK (CLV79_101266, A0A1X6YMD6)
  D-ribose + ATP = D-ribose 5-phosphate + ADP + H(+) [RHEA:13697]

Pathway: D-ribose degradation (carbohydrate metabolism) in Limimaricola soesokkakensis.
